Acarbose and validamycin biosynthesis - Acinetobacter ursingii
KEGG pathway aug00525
Organism: Acinetobacter ursingii (Prokaryotes > Bacteria > other Gammaproteobacteria > Acinetobacter)
The steps and any description are KEGG's general ones. This genome's genes are matched to them by orthology.
Only part of this genome's gene assignments is listed here.
Class: Metabolism > Biosynthesis of other secondary metabolites

[Reactions]
  D-Glucose 1-phosphate => dTDP-glucose. dTTP + D-Glucose 1-phosphate <=> Diphosphate + dTDP-glucose (R02328, EC 2.7.7.24). Catalysed by glucose-1-phosphate thymidylyltransferase: URS_1195.
  dTDP-glucose => dTDP-4-oxo-6-deoxy-D-glucose. dTDP-glucose <=> dTDP-4-oxo-6-deoxy-D-glucose + H2O (R06513, EC 4.2.1.46). Catalysed by dTDP-glucose 4,6-dehydratase: URS_1193.
